One subsystem of EMBL GEMs Dyadobacter tibetensis Y620 1, a genome-scale metabolic model of Dyadobacter tibetensis Y620 1: 12 reactions and 10 genes.
The model file names no subsystems; reactions are grouped by the subsystem or pathway that their identifiers have in BiGG, VMH, KEGG or MetaCyc, so a group may be only a fragment of its pathway.

1. Phosphoribosylpyrophosphate synthetase, EC 2.7.6.1
   ATP + Alpha-D-Ribose 5-phosphate <-> AMP + H+ + 5-Phospho-alpha-D-ribose 1-diphosphate  (cytosol)
   Genes: WP_025761705.1

2. ATP phosphoribosyltransferase, EC 2.4.2.17
   ATP + 5-Phospho-alpha-D-ribose 1-diphosphate -> Diphosphate + 1-(5-Phosphoribosyl)-ATP  (cytosol)
   Genes: WP_025761553.1

3. Phosphoribosyl-ATP pyrophosphatase, EC 3.6.1.31
   H2O + 1-(5-Phosphoribosyl)-ATP -> H+ + Diphosphate + 1-(5-Phosphoribosyl)-AMP  (cytosol)
   Genes: WP_025761554.1 or WP_025762993.1

4. Phosphoribosyl-AMP cyclohydrolase, EC 3.5.4.19
   H2O + 1-(5-Phosphoribosyl)-AMP -> 1-(5-Phosphoribosyl)-5-[(5-phosphoribosylamino)methylideneamino]imidazole-4-carboxamide  (cytosol)
   Genes: WP_025761554.1 or WP_025762993.1

5. 1-(5-phosphoribosyl)-5-[(5-phosphoribosylamino)methylideneamino)imidazole-4-carboxamide isomerase, EC 5.3.1.16
   1-(5-Phosphoribosyl)-5-[(5-phosphoribosylamino)methylideneamino]imidazole-4-carboxamide <-> 5-[(5-phospho-1-deoxyribulos-1-ylamino)methylideneamino]-1-(5-phosphoribosyl)imidazole-4-carboxamide  (cytosol)
   Genes: WP_044198876.1

6. Imidazole-glycerol-3-phosphate synthase, EC 4.1.3.-
   L-Glutamine + 5-[(5-phospho-1-deoxyribulos-1-ylamino)methylideneamino]-1-(5-phosphoribosyl)imidazole-4-carboxamide -> 5-Amino-1-(5-Phospho-D-ribosyl)imidazole-4-carboxamide + D-erythro-1-(Imidazol-4-yl)glycerol 3-phosphate + L-Glutamate + H+  (cytosol)
   Genes: WP_025762992.1

7. Imidazoleglycerol-phosphate dehydratase, EC 4.2.1.19
   D-erythro-1-(Imidazol-4-yl)glycerol 3-phosphate -> H2O + 3-(Imidazol-4-yl)-2-oxopropyl phosphate  (cytosol)
   Genes: WP_025763815.1

8. Histidinol-phosphate transaminase, EC 2.6.1.9
   L-Glutamate + 3-(Imidazol-4-yl)-2-oxopropyl phosphate -> 2-Oxoglutarate + L-Histidinol phosphate  (cytosol)
   Genes: WP_025761555.1

9. Histidinol-phosphatase, EC 3.1.3.15
   H2O + L-Histidinol phosphate -> L-Histidinol + Phosphate  (cytosol)
   Genes: WP_025762289.1 or WP_025763815.1

10. Histidinol dehydrogenase, EC 1.1.1.23
   H2O + L-Histidinol + 2 NAD+ -> 3 H+ + L-Histidine + 2 NADH  (cytosol)
   Genes: WP_025761554.1

11. Histidase r, EC 4.3.1.3
   L-Histidine -> Ammonium + Urocanate  (cytosol)
   Genes: WP_025761954.1

12. Urocanase, EC 4.2.1.49
   H2O + Urocanate -> 4-Imidazolone-5-propanoate  (cytosol)

Subsystem: Histidine metabolism